A KEGG organism pathway
Organism: Antrostomus carolinensis (chuck-will's-widow) (Eukaryotes > Animals > Birds > other Neoaves)
Projected from a reference pathway through KEGG orthologs, so not all of it need apply to this organism.
Only part of this genome's gene assignments is listed here.

[Interactions and regulation (reference wiring, genes placed by orthology)]
* Key: -> activation, -| inhibition, => induced expression, =| repressed expression, --- binding, -+- dissociation, ..> indirect effect, -/- lost interaction, ... state change.
* 1-Acyl-sn-glycerol 3-phosphate -> LPAR2/LPAR4/LPAR5
* LPAR2/LPAR4/LPAR5 -> GNA12/GNA13
* GNA12/GNA13 -> ARHGEF12
* ARHGEF12 -> RHOA
* RHOA -> ROCK1/ROCK2; DIAPH2
* RHOA -| RAC2/104523859 [RAC1]/104519921 [RAC3]
* RAC2/104523859 [RAC1]/104519921 [RAC3] -> IQGAP1/IQGAP3/104527802 [IQGAP2_3]; BAIAP2; PAK6 group (PAK6, 104526863 [PAK2], 104530586 [PAK3], 104531890 [PAK4])
* RAC2/104523859 [RAC1]/104519921 [RAC3] -| the complex of ABI2 + NCKAP1 + CYFIP1/104522964 [CYFIP]
* PAK6 group phosphorylates ARHGEF6 and LIMK2
* PAK6 group -| MYLK/104521279 [MYLK]/104532937 [MYLK] (phosphorylation)
* ARHGEF6 -| ARHGEF12
* ARHGEF6 -> RAC2/104523859 [RAC1]/104519921 [RAC3]
* MYLK/104521279 [MYLK]/104532937 [MYLK] phosphorylates MYL2 group (MYL2, 104519893 [MYL9], 104524456 [MYL9], 104526199 [MYL10], 104524681 [MYL12])
* LIMK2 -| CFL2 (phosphorylation)
* the complex of ABI2 + NCKAP1 + CYFIP1/104522964 [CYFIP] -| 104517939 [WASF1]
* 104517939 [WASF1] -> ACTR2 group (ACTR2, ARPC1A, ARPC2, ARPC3, ARPC4, 104517496 [ACTR3], 104527024 [ACTR3], 104520957 [ARPC1A_B])
* BAIAP2 -> WASF2
* WASF2 -> ACTR2 group
* ROCK1/ROCK2 -> MYL2 group
* ROCK1/ROCK2 phosphorylates SLC9A1, PIP5K1B group (PIP5K1B, PIP5K1A, PIP5K1C, PIP4K2A, PIP4K2B) and LIMK2
* ROCK1/ROCK2 -| PPP1CB group (PPP1CB, PPP1CC, 104523546 [PPP1R12A], 104518099 [PPP1R12B]) (phosphorylation)
* PIP5K1B group is linked to VCL and 104520697 [ACTN1_4] via 1-Phosphatidyl-D-myo-inositol 4,5-bisphosphate/1-Phosphatidyl-1D-myo-inositol 3,4-bisphosphate
* SLC9A1 -> EZR/RDX/104532282 [MSN]
* PPP1CB group -| MYL2 group (dephosphorylation)
* DIAPH2 -> PFN4/PFN2/PFN3
* CXCL12 -> CXCR4
* CXCR4 -> GNA12/GNA13
* F2 -> F2R
* F2R -> GNA12/GNA13
* INS -> INSRR group (INSRR, EGFR, FGFR2, FGFR3, PDGFRA, PDGFRB, 104531946 [FGFR4])
* INSRR group -> SOS2
* SOS2 -> RRAS2 group (RRAS2, MRAS, 104523735 [KRAS], 104531552 [NRAS])
* RRAS2 group -> BRAF/RAF1/MOS; PIK3CD group (PIK3CD, PIK3CA, PIK3CB, PIK3R1, PIK3R3, 104526170 [PIK3R1_2_3]); ARHGEF6
* BRAF/RAF1/MOS phosphorylates MAP2K2/104522175 [MAP2K1]
* MAP2K2/104522175 [MAP2K1] phosphorylates MAPK1
* MAPK1 -| ROCK1/ROCK2 (phosphorylation)
* EGF group (EGF, FGF1, FGF2, FGF6, FGF9, FGF19, FGF23, PDGFA, PDGFB, PDGFC, 104525633 [FGF]) -> INSRR group
* FN1 -> ITGA1 group (ITGA1, ITGA4, ITGA6, ITGA8, ITGA11, ITGAE, ITGB1, ITGB3, ITGB4, ITGB5, ITGB6, ITGB8, 104520556 [ITGAV], 104526921 [ITGB2])
* ITGA1 group -> SRC; the complex of CRK/CRKL + PTK2
* SRC phosphorylates ARHGAP35
* ARHGAP35 -| RHOA
* Acetylcholine -> BDKRB1 group (BDKRB1, BDKRB2, CHRM2, CHRM5, 104521800 [CHRM3], 104528911 [CHRM4])
* BDKRB1 group -> 114818879 [GNG12]
* 114818879 [GNG12] -> 104529171 [FGD3]; PAK6 group
* 104529171 [FGD3] -> CDC42
* CDC42 -> PAK6 group; IQGAP1/IQGAP3/104527802 [IQGAP2_3]; DIAPH3; WASL
* DIAPH3 -> BAIAP2
* BAIAP2 -> ENAH
* WASL -> ACTR2 group
* KNG1 -> BDKRB1 group
* C5 group (C5, C6, C7, C8A, C8B, C9) -> AKT1/104519416 [AKT]/104531302 [AKT]
* AKT1/104519416 [AKT]/104531302 [AKT] -> RGCC (phosphorylation)
* RGCC -> RHOA
* VAV2 group (VAV2, 104520333 [VAV], 104528166 [VAV], 104522948 [TIAM1]) is linked to PIK3CD group via Phosphatidylinositol-3,4,5-trisphosphate
* VAV2 group -> RAC2/104523859 [RAC1]/104519921 [RAC3]
* APC -> ARHGEF4/104525783 [ARHGEF4_29]
* ARHGEF4/104525783 [ARHGEF4_29] -> RAC2/104523859 [RAC1]/104519921 [RAC3]
* 104520128 [ACTB_G1]/104523511 [ACTB_G1] --- ACTR2 group
* CYRIB/CYRIA -| RAC2/104523859 [RAC1]/104519921 [RAC3]
* 104520128 [ACTB_G1]/104523511 [ACTB_G1] --- CFL2; PFN4/PFN2/PFN3; TMSB4X
* SSH1/104527578 [SSH] dephosphorylates CFL2
* MYH11/MYH9 --- 104520128 [ACTB_G1]/104523511 [ACTB_G1]; MYL2 group
* VCL is linked to PIP5K1B group via 1-Phosphatidyl-D-myo-inositol 4,5-bisphosphate/1-Phosphatidyl-1D-myo-inositol 3,4-bisphosphate
* PIP5K1B group -| 104518266 [GSN]/104518699 [GSN]

[Genes]
* PIP5K1B (104521065): phosphatidylinositol 4-phosphate 5-kinase type-1 beta [K00889; EC 2.7.1.68]
* PIP5K1A (104522536): phosphatidylinositol 4-phosphate 5-kinase type-1 alpha [K00889; EC 2.7.1.68]
* PIP5K1C (104525456): phosphatidylinositol 4-phosphate 5-kinase type-1 gamma [K00889; EC 2.7.1.68]
* 104521279: myosin light chain kinase family member 4 [K00907; EC 2.7.11.18]
* MYLK (104524255): myosin light chain kinase, smooth muscle [K00907; EC 2.7.11.18]
* 104532937: myosin light chain kinase 3 [K00907; EC 2.7.11.18]
* PIP4K2A (104521514): 1-phosphatidylinositol-5-phosphate 4-kinase [K00920; EC 2.7.1.149]
* PIP4K2B (104522071): 1-phosphatidylinositol-5-phosphate 4-kinase [K00920; EC 2.7.1.149]
* PIK3CD (104523728): phosphatidylinositol 4,5-bisphosphate 3-kinase catalytic subunit delta isoform [K00922; EC 2.7.1.153]
* PIK3CA (104529416): LOW QUALITY PROTEIN: phosphatidylinositol 4,5-bisphosphate 3-kinase catalytic subunit alpha isoform [K00922; EC 2.7.1.153]
* PIK3CB (104530649): phosphatidylinositol 4,5-bisphosphate 3-kinase catalytic subunit beta isoform [K00922; EC 2.7.1.153]
* F2 (104528263): prothrombin [K01313; EC 3.4.21.5]
* APC (104525343): adenomatous polyposis coli protein isoform X1 [K02085]
* PIK3R1 (104523932): phosphatidylinositol 3-kinase regulatory subunit alpha isoform X1 [K02649]
* 104526170: phosphatidylinositol 3-kinase regulatory subunit beta [K02649]
* PIK3R3 (104528001): phosphatidylinositol 3-kinase regulatory subunit gamma isoform X1 [K02649]
* SOS2 (104524552): son of sevenless homolog 2 [K03099]
* KNG1 (104532431): kininogen-1 [K03898]
* F2R (104520651): proteinase-activated receptor 1 [K03914]
* BDKRB1 (104531202): B1 bradykinin receptor [K03915]
* BDKRB2 (104517439): B2 bradykinin receptor [K03916]
* C5 (104529289): complement component 5 [K03994]
* C6 (104532549): complement component 6 [K03995]
* C7 (104530382): complement component 7 [K03996]
* C8A (104521892): complement component 8 subunit alpha [K03997]
* C8B (104521893): complement component 8 subunit beta [K03998]
* C9 (104524675): complement component 9 [K04000]
* CHRM2 (104520644): muscarinic acetylcholine receptor M2 [K04130]
* 104521800: muscarinic acetylcholine receptor M3 [K04131]
* 104528911: LOW QUALITY PROTEIN: muscarinic acetylcholine receptor M4 [K04132]
* CHRM5 (104523304): muscarinic acetylcholine receptor M5 [K04133]
* CXCR4 (104521945): C-X-C chemokine receptor type 4 [K04189]
* LPAR4 (104520324): lysophosphatidic acid receptor 4 isoform X1 [K04275]
* LPAR2 (104525707): lysophosphatidic acid receptor 2 [K04291]
* GNA12 (104531429): LOW QUALITY PROTEIN: guanine nucleotide-binding protein subunit alpha-12 [K04346]
* 114818879: guanine nucleotide-binding protein G(I)/G(S)/G(O) subunit gamma-12-like [K04347]
* EGF (104532081): pro-epidermal growth factor [K04357]
* FGF6 (104520789): fibroblast growth factor 6 [K04358]
* FGF9 (104522320): fibroblast growth factor 9 [K04358]
* 104525633: fibroblast growth factor 16 [K04358]
* PDGFA (104521094): platelet-derived growth factor subunit A [K04359]
* EGFR (104524553): epidermal growth factor receptor isoform X1 [K04361; EC 2.7.10.1]
* PDGFRA (104526681): platelet-derived growth factor receptor alpha [K04363; EC 2.7.10.1]
* BRAF (104529892): serine/threonine-protein kinase B-raf [K04365; EC 2.7.11.1]
* RAF1 (104527077): RAF proto-oncogene serine/threonine-protein kinase isoform X1 [K04366; EC 2.7.11.1]
* MOS (104517454): proto-oncogene serine/threonine-protein kinase mos [K04367; EC 2.7.11.1]
* 104522175: dual specificity mitogen-activated protein kinase kinase 1 [K04368; EC 2.7.12.2]
* MAP2K2 (104518296): mitogen-activated protein kinase kinase 2 [K04369; EC 2.7.12.2]
* MAPK1 (104519041): mitogen-activated protein kinase 1 [K04371; EC 2.7.11.24]
* 104523859: ras-related C3 botulinum toxin substrate 1 [K04392]
* CDC42 (104522961): cell division control protein 42 homolog [K04393]
* 104526863: serine/threonine-protein kinase PAK 2 [K04410; EC 2.7.11.1]
* CRK (104521724): adapter molecule crk [K04438]
* CRKL (104526875): crk-like protein [K04438]
* 104519416: RAC-beta serine/threonine-protein kinase [K04456; EC 2.7.11.1]
* AKT1 (104527791): RAC-alpha serine/threonine-protein kinase [K04456; EC 2.7.11.1]
* 104531302: RAC-gamma serine/threonine-protein kinase [K04456; EC 2.7.11.1]
* RHOA (104525482): transforming protein RhoA isoform X1 [K04513]
* ROCK1 (104531721): LOW QUALITY PROTEIN: rho-associated protein kinase 1 [K04514; EC 2.7.11.39]
* INS (104520874): insulin [K04526]
* GNA13 (104523460): LOW QUALITY PROTEIN: guanine nucleotide-binding protein subunit alpha-13 [K04639]
* INSRR (104531528): insulin receptor-related receptor [K05086; EC 2.7.10.1]
* PDGFRB (104523710): platelet-derived growth factor receptor beta [K05089; EC 2.7.10.1]
* FGFR2 (104526666): fibroblast growth factor receptor 2 [K05093; EC 2.7.10.1]
* FGFR3 (104528429): fibroblast growth factor receptor 3 [K05094; EC 2.7.10.1]
* 104531946: fibroblast growth factor receptor 4 [K05095; EC 2.7.10.1]
* PDGFC (104519714): platelet-derived growth factor C [K05450]
* BAIAP2 (104532334): BAI1-associated protein 2 [K05627]
* 104520128: actin, cytoplasmic type 5 isoform X1 [K05692]
* 104523511: actin, cytoplasmic 1 isoform X1 [K05692]
* 104520697: alpha-actinin-1 [K05699]
* VCL (104526477): vinculin [K05700]
* SRC (104527841): proto-oncogene tyrosine-protein kinase Src [K05704; EC 2.7.10.2]
* FN1 (104531794): LOW QUALITY PROTEIN: fibronectin [K05717]
* ITGB1 (104530251): integrin beta-1 [K05719]
* 104529171: FYVE, RhoGEF and PH domain containing 3 [K05722]
* PTK2 (104532969): focal adhesion kinase 1 [K05725; EC 2.7.10.2]
* ARHGEF6 (104528644): Rho guanine nucleotide exchange factor 6 [K05729]
* 104520333: proto-oncogene vav-like [K05730]
* VAV2 (104524268): guanine nucleotide exchange factor VAV2 [K05730]
* 104528166: guanine nucleotide exchange factor VAV3 [K05730]
* 104522948: T-lymphoma invasion and metastasis-inducing protein 1 [K05731]
* ARHGAP35 (104519859): rho GTPase-activating protein 35 [K05732]
* 104530586: serine/threonine-protein kinase PAK 3 [K05733; EC 2.7.11.1]
* 104531890: serine/threonine-protein kinase PAK 4-like [K05734; EC 2.7.11.1]
* PAK6 (104528160): serine/threonine-protein kinase PAK 6 isoform X1 [K05735; EC 2.7.11.1]
* DIAPH2 (104526780): diaphanous 2 [K05741]
* SLC9A1 (104522817): solute carrier family 9 (sodium/hydrogen exchanger), member 1 [K05742]
* LIMK2 (104524095): LIM domain kinase 2 [K05744; EC 2.7.11.1]
* DIAPH3 (104523938): diaphanous 3 [K05745]
* ENAH (104524734): enabled [K05746]
* WASF2 (104530692): WAS protein family, member 2 [K05748]
* CYFIP1 (104521101): cytoplasmic FMR1 interacting protein [K05749]
* 104522964: cytoplasmic FMR1 interacting protein [K05749]
* NCKAP1 (104524561): NCK-associated protein 1 [K05750]
* ABI2 (104523598): abl interactor 2 [K05751]
* 104517939: WAS protein family, member 1 [K05753]
* ARPC4 (104524492): actin related protein 2/3 complex, subunit 4 [K05755]
* ARPC3 (104528047): actin related protein 2/3 complex, subunit 3 [K05756]
* 104520957: actin related protein 2/3 complex, subunit 1A/1B [K05757]
* ARPC1A (104528241): actin related protein 2/3 complex, subunit 1A/1B [K05757]
* ARPC2 (104526558): actin related protein 2/3 complex, subunit 2 [K05758]
* PFN4 (104517595): profilin-4 [K05759]
* PFN2 (104520136): profilin-2 [K05759]
* PFN3 (104530833): profilin-3 [K05759]
* PXN (104520618): paxillin [K05760]
* RDX (104523000): LOW QUALITY PROTEIN: radixin [K05762]
* 104532282: moesin [K05763]
* TMSB4X (104529563): thymosin, beta 4 [K05764]
* CFL2 (104524498): cofilin-2 [K05765]
* 104527578: protein phosphatase slingshot [K05766; EC 3.1.3.16, 3.1.3.48]
* SSH1 (104529411): protein phosphatase slingshot [K05766; EC 3.1.3.16, 3.1.3.48]
* 104527802: ras GTPase-activating-like protein IQGAP1 [K05767]
* IQGAP3 (104529853): ras GTPase-activating-like protein IQGAP3 [K05767]
* 104518266: adseverin [K05768]
* 104518699: gelsolin [K05768]
* ARHGEF4 (104525057): Rho guanine nucleotide exchange factor 4/29 [K05769]
* 104525783: Rho guanine nucleotide exchange factor 4/29 [K05769]
* PPP1CB (104526024): serine/threonine-protein phosphatase PP1-beta catalytic subunit [K06269; EC 3.1.3.16]
* PPP1CC (104529757): serine/threonine-protein phosphatase PP1-gamma catalytic subunit [K06269; EC 3.1.3.16]
* 104523546: protein phosphatase 1 regulatory subunit 12A [K06270]
* 104526921: LOW QUALITY PROTEIN: integrin beta-2 [K06464]
* ITGA1 (104530699): integrin alpha-1 [K06480]
* ITGA4 (104521918): integrin alpha-4 [K06483]
* ITGA6 (104527908): integrin alpha-6 isoform X1 [K06485]
* 104520556: LOW QUALITY PROTEIN: integrin alpha-V [K06487]
* ITGB3 (104525387): integrin beta-3 isoform X1 [K06493]
* ITGAE (104527998): integrin alpha E [K06524]
* ITGB4 (104530101): integrin beta-4 [K06525]
* ITGA8 (104522509): integrin alpha-8 [K06584]
* ITGA11 (104526853): integrin alpha-11 [K06587]
* ITGB5 (104527442): integrin beta-5 [K06588]
* ITGB6 (104526054): integrin beta-6 isoform X1 [K06589]
* ITGB8 (104531346): integrin beta-8 [K06591]
* ARHGEF12 (104526724): rho guanine nucleotide exchange factor 12 [K07532]
* 104523735: GTPase KRas [K07827]
* 104531552: GTPase NRas [K07828]
* RRAS2 (104532212): ras-related protein R-Ras2 [K07830]
* MRAS (104527717): ras-related protein M-Ras [K07831]
* RAC2 (104530956): ras-related C3 botulinum toxin substrate 2 [K07860]
* 104519921: ras-related C3 botulinum toxin substrate 3 isoform X1 [K07861]
* EZR (104525357): ezrin isoform X1 [K08007]
* LPAR5 (104532973): lysophosphatidic acid receptor 5 [K08390]
* CXCL12 (104529546): C-X-C motif chemokine 12 [K10031]
* MYL2 (104529285): myosin regulatory light chain 2, ventricular/cardiac muscle isoform [K10351]
* MYH11 (104521118): myosin-11 isoform X1 [K10352]
* MYH9 (104532893): myosin-9 isoform X1 [K10352]
* 104518099: protein phosphatase 1 regulatory subunit 12B [K12329]
* 104519893: myosin regulatory light polypeptide 9 isoform X2 [K12755]
* 104524456: myosin regulatory light polypeptide 9 isoform X1 [K12755]
* 104526199: myosin regulatory light chain 2B, cardiac muscle isoform [K12756]
* 104524681: myosin regulatory light chain 2, smooth muscle minor isoform isoform X1 [K12757]
* IQGAP1 (104521894): ras GTPase-activating-like protein IQGAP1 [K16848]
* ACTR2 (104519291): actin-related protein 2 [K17260]
* PDGFB (104521624): platelet-derived growth factor subunit B [K17386]
* ROCK2 (104529708): rho-associated protein kinase 2 [K17388; EC 2.7.11.39]
* FGF1 (104523120): fibroblast growth factor 1 [K18496]
* FGF2 (114819061): fibroblast growth factor 2 [K18497]
* 104517496: actin-related protein 3B [K18584]
* 104527024: actin-related protein 3 [K18584]
* FGF23 (104520788): fibroblast growth factor 23 [K22428]
* FGF19 (104528082): fibroblast growth factor 19 [K22603]
* WASL (104532852): neural Wiskott-Aldrich syndrome protein [K23612]
* RGCC (104531577): regulator of cell cycle RGCC [K26108]
* CYRIB (104524817): CYFIP-related Rac1 interactor [K27976]
* CYRIA (104527407): CYFIP-related Rac1 interactor [K27976]

The pathway described above: Regulation of actin cytoskeleton - Antrostomus carolinensis (chuck-will's-widow)
KEGG pathway acar04810
Class: Cellular Processes > Cell motility
